GDP-L-fucose biosynthesis via de novo pathway in Roseimicrobium gellanilyticum

Class: Nucleotide-sugar biosynthesis. Proteins placed by automatic annotation (unreviewed entries).

Sub-pathway: GDP-L-fucose from GDP-alpha-D-mannose
Step 2 of 2: GDP-L-fucose synthase (EC 1.1.1.271). Genes: fcl (DES53_109169, A0A366HBJ6)
  GDP-beta-L-fucose + NADP(+) = GDP-4-dehydro-alpha-D-rhamnose + NADPH + H(+) [RHEA:18885]
